Recognition of fungal and bacterial pathogens and immunity response

Organism: Erythranthe guttata
Source: Plant Reactome R-MGU-9611432; GO: response to stress (GO:0006950)

Inferred computationally, by protein orthology, from the curated rice pathway; names of forms and residue numbers follow that pathway's proteins.

Parent pathway: Responses to stimuli: biotic stimuli and stresses

Steps, following the curated links (steps without a link are placed after those that make their inputs):

(1) fungal pathogen recognition step1 by LYP6
Equation: LYP6 (Migut.N03287.1) [plasma membrane] + chitin [extracellular region] -> chitin:LYP6 [plasma membrane]
Where:
  chitin = complex of GlcNAc
  GlcNAc = aldehydo-N-acetyl-D-glucosamine
  chitin:LYP6 = complex of LYP6 (Migut.N03287.1), chitin (from fungal pathogen)
  chitin (from fungal pathogen) = complex of GlcNAc
Leads to: step 2

(2) Fungal recognition step 2: LYP6:chitin activates CERK1
Equation: CERK1:RacGEF1 + chitin:LYP6 -> chitin:LYP6:phospho-CERK1:RacGEF1
Compartment: plasma membrane
Where:
  CERK1:RacGEF1 = complex of Homologues of RacGEF1, Homologues of CERK1
  Homologues of RacGEF1 = any of Migut.L01973.1, Migut.J00262.1, Migut.F00731.1, Migut.N03190.1, Migut.F01303.1
  Homologues of CERK1 = any of CERK1 (Migut.H01233.1), CERK1 (Migut.F00078.1)
  chitin:LYP6:phospho-CERK1:RacGEF1 = complex of chitin:LYP6, Homologues of phosphorylated-CERK1, Homologues of RacGEF1
  Homologues of phosphorylated-CERK1 = any of phospho-phosphorylated-CERK1 (Migut.H01233.1), phospho-phosphorylated-CERK1 (Migut.F00078.1)
  phospho-phosphorylated-CERK1 (Migut.H01233.1): with phosphorylated residue
  phospho-phosphorylated-CERK1 (Migut.F00078.1): with phosphorylated residue
Leads to: step 3

(3) Fungal recognition by LYP6 step 3: activation of Rac1
Equation: GTP [cytosol] + Rac1GTPase:GDP [plasma membrane] -> GDP [cytosol] + Rac1GTPase:GTP [plasma membrane]
Catalyst: chitin:LYP6:phospho-CERK1:RacGEF1 [plasma membrane], guanyl-nucleotide exchange factor activity
Where:
  Rac1GTPase:GDP = complex of RAC1 (Migut.C00860.1), GDP
  Rac1GTPase:GTP = complex of RAC1 (Migut.C00860.1)
Leads to: step 10

(4) Fungal recognition step 2: CEBiP:chitin activates CERK1
Equation: CERK1:RacGEF1 + 2xCEBiP:Chitin -> Chitin:CEBiP:PhosCERK1:RacGEF1
Compartment: plasma membrane
Where:
  2xCEBiP:Chitin = complex of 2 CEBiP (Migut.B00019.1), chitin (from fungal pathogen)
  Chitin:CEBiP:PhosCERK1:RacGEF1 = complex of Homologues of RacGEF1, Homologues of phosphorylated-CERK1, 2xCEBiP:Chitin

(5) Fungal recognition Step 3: activation of Rac1 by Chitin: CEBiP:-phospho-CERK1:RacGEF1
Equation: GTP [cytosol] + 2 Rac1GTPase:GDP [plasma membrane] -> GDP [cytosol] + Rac1GTPase:GTP [plasma membrane]
Catalyst: Chitin:CEBiP:PhosCERK1:RacGEF1 [plasma membrane], guanyl-nucleotide exchange factor activity
Leads to: step 10

(6) Fungal recognition by LYP4 step 3: activation of Rac1
Equation: GTP [cytosol] + Rac1GTPase:GDP [plasma membrane] -> GDP [cytosol] + Rac1GTPase:GTP [plasma membrane]
Catalyst: chitin:LYP4:phospho-CERK1:RacGEF1 [plasma membrane], guanyl-nucleotide exchange factor activity
Where:
  chitin:LYP4:phospho-CERK1:RacGEF1 = complex of chitin:LYP4, Homologues of phosphorylated-CERK1, Homologues of RacGEF1
  chitin:LYP4 = complex of LYP4 (Migut.N03287.1), chitin (from fungal pathogen)
Leads to: step 10

(7) Bacterial pathogen recognition by LYP4 step 3: activation of Rac1
Equation: GTP [cytosol] + Rac1GTPase:GDP [plasma membrane] -> GDP [cytosol] + Rac1GTPase:GTP [plasma membrane]
Catalyst: peptidoglycan:LYP4:Phospho-CERK1:RacGEF1: [plasma membrane], guanyl-nucleotide exchange factor activity
Where:
  peptidoglycan:LYP4:Phospho-CERK1:RacGEF1: = complex of peptidoglycan:LYP4, Homologues of phosphorylated-CERK1, Homologues of RacGEF1
  peptidoglycan:LYP4 = complex of LYP4 (Migut.N03287.1), Peptidoglycan (from bacterial pathogen)
  Peptidoglycan (from bacterial pathogen) = complex of peptidoglycan
  peptidoglycan (as a complex) = complex of peptidoglycan
Leads to: step 10

(8) dephosphorylation of Rac1:GTP
Equation: GDP [cytosol] + Rac1GTPase:GTP [plasma membrane] -> GTP [cytosol] + Rac1GTPase:GDP [plasma membrane]
Activators (+): Homologues of SPIN6 [nucleoplasm]
Where:
  Homologues of SPIN6 = any of Migut.D00665.1, Migut.N02374.1

(9) Bacterial recognition by LYP6 step3:activation of Rac1 by LYP6:phospho-CERK1:RacGEF1
Equation: GTP [cytosol] + Rac1GTPase:GDP [plasma membrane] -> GDP [cytosol] + Rac1GTPase:GTP [plasma membrane]
Catalyst: peptidoglycan:LYP6:phospho-CERK1:RacGEF1: [plasma membrane], GTP-dependent protein kinase activity (EC 2.7.11)
Where:
  peptidoglycan:LYP6:phospho-CERK1:RacGEF1: = complex of peptidoglycan:LYP6, Homologues of phosphorylated-CERK1, Homologues of RacGEF1
  peptidoglycan:LYP6 = complex of LYP6 (Migut.N03287.1), Peptidoglycan (from bacterial pathogen)
Leads to: step 10

(10) RBOHB generate superoxide in plasma membrane in response to biotic stress
Equation: O2 + NADPH -> NADP+ + H+ + O2.-
Compartment: cytosol
Catalyst: phospho-phosphorylated-RBOHB (Migut.D01166.1) [plasma membrane], oxidoreductase activity, acting on NAD(P)H (EC 1.6)
Where:
  O2.- = superoxide
  phospho-phosphorylated-RBOHB (Migut.D01166.1): with phosphorylated residue

(11) phosphorylation of SPL11
Equation: SPL11 (Migut.N02670.1) -> phospho-phosphorylated-SPL11 (Migut.N02670.1)
Compartment: nucleoplasm
Catalyst: Homologues of SPIN6, protein kinase activity
Where:
  phospho-phosphorylated-SPL11 (Migut.N02670.1): with phosphorylated residue

(12) ubiquitination of SPIN6
Equation: Homologues of SPIN6 -> Homologues of SPIN6 ubi
Compartment: nucleoplasm
Catalyst: phospho-phosphorylated-SPL11 (Migut.N02670.1), ubiquitin-ubiquitin ligase activity
Where:
  Homologues of SPIN6 ubi = any of Migut.D00665.1 {ubiquitinylated lysine}, Migut.N02374.1 {ubiquitinylated lysine}

(13) Superoxide dismutase cytosol
Equation: H+ + O2.- -> O2 + H2O2
Compartment: cytosol
Catalyst: Migut.D02293.1, superoxide dismutase copper chaperone activity
Follows, from another pathway: RBOHs generate superoxide from oxygen in plasma membrane (in Generation of superoxide radicals)

(14) phosphorylation of RBOHB by SDS2 complex
Equation: RBOHB (Migut.D01166.1) -> phospho-phosphorylated-RBOHB (Migut.D01166.1)
Compartment: plasma membrane
Catalyst: Homologues of phosphorylated-RLCK176 [cytosol], protein kinase activity
Where:
  Homologues of phosphorylated-RLCK176 = any of phospho-phosphorylated-RLCK176 (Migut.D02092.1), phospho-phosphorylated-RLCK176 (Migut.J00326.1), phospho-phosphorylated-RLCK176 (Migut.L01948.1)
  phospho-phosphorylated-RLCK176 (Migut.D02092.1): with phosphorylated residue
  phospho-phosphorylated-RLCK176 (Migut.J00326.1): with phosphorylated residue
  phospho-phosphorylated-RLCK176 (Migut.L01948.1): with phosphorylated residue

(15) fungal pathogen recognition step1 by LYP4
Equation: LYP4 (Migut.N03287.1) [plasma membrane] + chitin [extracellular region] -> chitin:LYP4 [plasma membrane]

Participating genes (18): Migut.B00019.1, Migut.C00860.1, Migut.D00665.1, Migut.D01166.1, Migut.D02092.1, Migut.D02293.1, Migut.F00078.1, Migut.F00731.1, Migut.F01303.1, Migut.H01233.1, Migut.J00262.1, Migut.J00326.1, Migut.L01948.1, Migut.L01973.1, Migut.N02374.1, Migut.N02670.1, Migut.N03190.1, Migut.N03287.1